# Arginine and proline metabolism - Microbulbifer pacificus
KEGG pathway mpaf00330
Organism: Microbulbifer pacificus (Prokaryotes > Bacteria > other Gammaproteobacteria > Microbulbifer)
Genes are placed on KEGG's reference pathway by orthology. The organism may not use every step.
Class: Metabolism > Amino acid metabolism

[Proline biosynthesis, glutamate => proline (module M00015, complete in this genome)]
1) L-Glutamate => L-Glutamyl 5-phosphate. ATP + L-Glutamate <=> ADP + L-Glutamyl 5-phosphate (R00239, EC 2.7.2.11). Catalysed by glutamate 5-kinase: proB (R5R33_06100).
2) L-Glutamyl 5-phosphate => L-Glutamate 5-semialdehyde. L-Glutamate 5-semialdehyde + Orthophosphate + NADP+ <=> L-Glutamyl 5-phosphate + NADPH + H+ (R03313, EC 1.2.1.41). Catalysed by glutamate-5-semialdehyde dehydrogenase: R5R33_14415.
3) L-Glutamate 5-semialdehyde <=> (S)-1-Pyrroline-5-carboxylate. L-Glutamate 5-semialdehyde <=> (S)-1-Pyrroline-5-carboxylate + H2O (R03314). Non-enzymatic.
4) (S)-1-Pyrroline-5-carboxylate <=> L-Proline. L-Proline + NADP+ <=> (S)-1-Pyrroline-5-carboxylate + NADPH + H+ (R01251, EC 1.5.1.2). Catalysed by pyrroline-5-carboxylate reductase: proC (R5R33_08620).

[Proline degradation, proline => glutamate (module M00970, complete in this genome)]
1) L-Proline => (S)-1-Pyrroline-5-carboxylate. L-Proline + Quinone <=> (S)-1-Pyrroline-5-carboxylate + Hydroquinone (R01253, EC 1.5.5.2). Catalysed by RHH-type transcriptional regulator, proline utilization regulon repressor / proline dehydrogenase / delta 1-pyrroline-5-carboxylate dehydrogenase: putA (R5R33_01360).
2) (S)-1-Pyrroline-5-carboxylate <=> L-Glutamate 5-semialdehyde. L-Glutamate 5-semialdehyde <=> (S)-1-Pyrroline-5-carboxylate + H2O (R03314). Non-enzymatic.
3) L-Glutamate 5-semialdehyde => L-Glutamate. L-Glutamate 5-semialdehyde + NADP+ + H2O <=> L-Glutamate + NADPH + H+ (R13148, EC 1.2.1.88). Catalysed by 1-pyrroline-5-carboxylate dehydrogenase: R5R33_08830; RHH-type transcriptional regulator, proline utilization regulon repressor / proline dehydrogenase / delta 1-pyrroline-5-carboxylate dehydrogenase: putA.

[Polyamine biosynthesis, arginine => agmatine => putrescine => spermidine (module M00133, partly present)]
1) L-Arginine => Agmatine. L-Arginine <=> Agmatine + CO2 (R00566, EC 4.1.1.19). Catalysed by arginine decarboxylase: R5R33_03720, R5R33_16150; arginine decarboxylase: speA (R5R33_11070), R5R33_14710.
2) Agmatine => Putrescine. Agmatine + H2O <=> Putrescine + Urea (R01157, EC 3.5.3.11). Catalysed by agmatinase: speB (R5R33_11055), speB (R5R33_17615).
3) New starting compound: S-Adenosyl-L-methionine => S-Adenosylmethioninamine. Reaction R00178. No gene is listed for this step.
4) S-Adenosylmethioninamine + Putrescine => Spermidine. Reaction R01920. No gene is listed for this step.

[GABA biosynthesis, eukaryotes, putrescine => GABA (module M00135, partly present)]
1) Putrescine => N-Acetylputrescine. Reaction R01156. No gene is listed for this step.
2) N-Acetylputrescine => N4-Acetylaminobutanal. N-Acetylputrescine + H2O + Oxygen <=> N4-Acetylaminobutanal + Ammonia + Hydrogen peroxide (R04025, EC 1.4.3.4). Catalysed by monoamine oxidase: R5R33_03315, R5R33_12435.
3) N4-Acetylaminobutanal => 4-Acetamidobutanoate. N4-Acetylaminobutanal + NAD+ + H2O <=> 4-Acetamidobutanoate + NADH + H+ (R05050, EC 1.2.1.3). Catalysed by aldehyde dehydrogenase (NAD+): R5R33_03785.
4) 4-Acetamidobutanoate => 4-Aminobutanoate. Reaction R01987. No gene is listed for this step.

[Further reactions]
  gamma-L-Glutamylputrescine => gamma-Glutamyl-gamma-aminobutyraldehyde. gamma-L-Glutamylputrescine + H2O + Oxygen <=> gamma-Glutamyl-gamma-aminobutyraldehyde + Ammonia + Hydrogen peroxide (R07415, EC 1.4.3.-). Catalysed by gamma-glutamylputrescine oxidase: R5R33_00695.
  (S)-1-Pyrroline-5-carboxylate <=> L-Proline. L-Proline + NAD+ <=> (S)-1-Pyrroline-5-carboxylate + NADH + H+ (R01248, EC 1.5.1.2). Catalysed by pyrroline-5-carboxylate reductase: proC.
  4-Guanidinobutanamide => 4-Guanidinobutanoate. 4-Guanidinobutanamide + H2O <=> 4-Guanidinobutanoate + Ammonia (R03180, EC 3.5.1.4). Catalysed by amidase: R5R33_14335.
  L-Arginine => 5-Guanidino-2-oxopentanoate. L-Arginine + Pyruvate <=> 5-Guanidino-2-oxopentanoate + L-Alanine (R08197, EC 2.6.1.84). Catalysed by arginine:pyruvate transaminase: R5R33_05460.
  4-Guanidinobutanal => 4-Guanidinobutanoate. 4-Guanidinobutanal + NAD+ + H2O <=> 4-Guanidinobutanoate + NADH + H+ (R03177, EC 1.2.1.54). Catalysed by 4-guanidinobutyraldehyde dehydrogenase / NAD-dependent aldehyde dehydrogenase: R5R33_11560.
  4-Aminobutyraldehyde => 4-Aminobutanoate. 4-Aminobutyraldehyde + NADP+ + H2O <=> 4-Aminobutanoate + NADPH + H+ (R01986, EC 1.2.1.3). Catalysed by aldehyde dehydrogenase (NAD+): R5R33_03785.
  4-Aminobutyraldehyde => 4-Aminobutanoate. 4-Aminobutyraldehyde + NAD+ + H2O <=> 4-Aminobutanoate + NADH + H+ (R02549, EC 1.2.1.3, 1.2.1.-). Catalysed by aldehyde dehydrogenase (NAD+): R5R33_03785; 4-guanidinobutyraldehyde dehydrogenase / NAD-dependent aldehyde dehydrogenase: R5R33_11560.
  Putrescine => 4-Aminobutyraldehyde. Putrescine + Pyruvate <=> 4-Aminobutyraldehyde + L-Alanine (R08714, EC 2.6.1.113). Catalysed by putrescine---pyruvate transaminase: R5R33_02450.
  Carboxyspermidine => Spermidine. Carboxyspermidine <=> Spermidine + CO2 (R09081, EC 4.1.1.96). Catalysed by carboxynorspermidine decarboxylase: nspC (R5R33_11060).
  N1-[(S)-3-amino-3-carboxypropyl]agmatine => N1-(3-Aminopropyl)agmatine. N1-[(S)-3-amino-3-carboxypropyl]agmatine <=> N1-(3-Aminopropyl)agmatine + CO2 (R13284, EC 4.1.1.127). Catalysed by carboxyaminopropylagmatine decarboxylase: nspC.
  N1-(3-Aminopropyl)agmatine => Urea + Spermidine. N1-(3-Aminopropyl)agmatine + H2O <=> Spermidine + Urea (R10347, EC 3.5.3.24). Catalysed by N1-aminopropylagmatine ureohydrolase: speB.
  Creatinine => N-Methylhydantoin. Creatinine + H2O <=> N-Methylhydantoin + Ammonia (R02922, EC 3.5.4.21). Catalysed by cytosine/creatinine deaminase: R5R33_04230.
  L-Glutamate 5-semialdehyde => L-Glutamate. L-Glutamate 5-semialdehyde + NAD+ + H2O <=> L-Glutamate + NADH + H+ (R00245, EC 1.2.1.88). Catalysed by 1-pyrroline-5-carboxylate dehydrogenase: R5R33_08830; RHH-type transcriptional regulator, proline utilization regulon repressor / proline dehydrogenase / delta 1-pyrroline-5-carboxylate dehydrogenase: putA.
  (S)-1-Pyrroline-5-carboxylate => L-Glutamate. (S)-1-Pyrroline-5-carboxylate + NAD+ + 2 H2O <=> L-Glutamate + NADH + H+ (R00707, EC 1.2.1.88). Catalysed by 1-pyrroline-5-carboxylate dehydrogenase: R5R33_08830; RHH-type transcriptional regulator, proline utilization regulon repressor / proline dehydrogenase / delta 1-pyrroline-5-carboxylate dehydrogenase: putA.
  L-Proline => Hydroxyproline. L-Proline + 2-Oxoglutarate + Oxygen <=> Hydroxyproline + Succinate + CO2 (R01252, EC 1.14.11.2). Catalysed by prolyl 4-hydroxylase: R5R33_01470.
  L-1-Pyrroline-3-hydroxy-5-carboxylate => Hydroxyproline. Hydroxyproline + NAD+ <=> L-1-Pyrroline-3-hydroxy-5-carboxylate + NADH + H+ (R03291, EC 1.5.1.2). Catalysed by pyrroline-5-carboxylate reductase: proC.
  L-1-Pyrroline-3-hydroxy-5-carboxylate => Hydroxyproline. Hydroxyproline + NADP+ <=> L-1-Pyrroline-3-hydroxy-5-carboxylate + NADPH + H+ (R03293, EC 1.5.1.2). Catalysed by pyrroline-5-carboxylate reductase: proC.
  L-4-Hydroxyglutamate semialdehyde => L-erythro-4-Hydroxyglutamate. L-erythro-4-Hydroxyglutamate + NADH + H+ <=> L-4-Hydroxyglutamate semialdehyde + NAD+ + H2O (R05051, EC 1.2.1.88). Catalysed by 1-pyrroline-5-carboxylate dehydrogenase: R5R33_08830; RHH-type transcriptional regulator, proline utilization regulon repressor / proline dehydrogenase / delta 1-pyrroline-5-carboxylate dehydrogenase: putA.
  L-erythro-4-Hydroxyglutamate => (4R)-4-Hydroxy-2-oxoglutarate. L-erythro-4-Hydroxyglutamate + 2-Oxoglutarate <=> (4R)-4-Hydroxy-2-oxoglutarate + L-Glutamate (R05052, EC 2.6.1.1). Catalysed by aspartate aminotransferase: R5R33_01450.
  L-1-Pyrroline-3-hydroxy-5-carboxylate => L-erythro-4-Hydroxyglutamate. L-1-Pyrroline-3-hydroxy-5-carboxylate + NAD+ + 2 H2O <=> L-erythro-4-Hydroxyglutamate + NADH + H+ (R04444, EC 1.2.1.88). Catalysed by 1-pyrroline-5-carboxylate dehydrogenase: R5R33_08830; RHH-type transcriptional regulator, proline utilization regulon repressor / proline dehydrogenase / delta 1-pyrroline-5-carboxylate dehydrogenase: putA.
  L-1-Pyrroline-3-hydroxy-5-carboxylate => L-erythro-4-Hydroxyglutamate. L-1-Pyrroline-3-hydroxy-5-carboxylate + NADP+ + 2 H2O <=> L-erythro-4-Hydroxyglutamate + NADPH + H+ (R04445, EC 1.2.1.88). Catalysed by 1-pyrroline-5-carboxylate dehydrogenase: R5R33_08830; RHH-type transcriptional regulator, proline utilization regulon repressor / proline dehydrogenase / delta 1-pyrroline-5-carboxylate dehydrogenase: putA.
  Carboxynorspermidine => Norspermidine. Carboxynorspermidine <=> Norspermidine + CO2 (R09082, EC 4.1.1.96). Catalysed by carboxynorspermidine decarboxylase: nspC.

[Modules complete in this genome]
  Proline biosynthesis, glutamate => proline (M00015)
  Proline degradation, proline => glutamate (M00970)
